NAD metabolism in Providencia rustigianii DSM 4541
Subsystem of AGORA2 Providencia rustigianii DSM 4541, a genome-scale metabolic model of Providencia rustigianii DSM 4541, version 2.01. It holds 18 reactions and 38 genes.
Reactions are grouped by the subsystem they have in other AGORA2 strains.

reaction | equation | compartment | EC | gene rule | PMID
ASPO1: L-aspartate oxidase | L-aspartate + H2O + O2 => Hydrogen peroxide + Ammonium + Oxaloacetate | cytoplasm | 1.4.3.16 | 500637.6.peg.2329 or 500637.6.peg.6036 | -
ASPO6: L-aspartate oxidase | L-aspartate + O2 => Hydrogen peroxide + H+ + Iminoaspartate | cytoplasm | 1.4.3.16 | 500637.6.peg.2329 or 500637.6.peg.6036 | -
QULNS: quinolinate synthase | Dihydroxyacetone phosphate + Iminoaspartate => 2 H2O + phosphate + quinolinate(2-) | cytoplasm | 4.1.99.- | 500637.6.peg.2693 or 500637.6.peg.4541 | -
NNDPR: Nicotinate-Nucleotide Diphosphorylase (Carboxylating) | 2 H+ + 5-Phospho-alpha-D-ribose 1-diphosphate + quinolinate(2-) => CO2 + Nicotinate D-ribonucleotide + Diphosphate | cytoplasm | 2.4.2.19 | 500637.6.peg.2157 or 500637.6.peg.6209 | -
NNATr: Nicotinate-Nucleotide Adenylyltransferase | ATP + H+ + Nicotinate D-ribonucleotide => Deamino-NAD+ + Diphosphate | cytoplasm | 2.7.7.1, 2.7.7.18 | 500637.6.peg.2630 or 500637.6.peg.4604 | -
NADS1: NAD synthase (nh3) | ATP + Deamino-NAD+ + Ammonium => AMP + H+ + NAD+ + Diphosphate | cytoplasm | 6.3.1.5, 6.3.5.1 | 500637.6.peg.2420 or 500637.6.peg.5944 | -
NADS2: NAD Synthase (Glutamine-Hydrolysing) | ATP + Deamino-NAD+ + L-glutamine + H2O => AMP + L-glutamate + H+ + NAD+ + Diphosphate | cytoplasm | 6.3.5.1 | 500637.6.peg.2420 or 500637.6.peg.5944 | -
NT5C: Nicotinate D-Ribonucleotide Phosphohydrolase | H2O + Nicotinate D-ribonucleotide => Nicotinate D-ribonucleoside + phosphate | cytoplasm | 3.1.3.-, 3.1.3.5 | 500637.6.peg.1831 or 500637.6.peg.2034 or 500637.6.peg.5717 or 500637.6.peg.6332 | -
ASPO7: L-aspartate oxidase | L-aspartate + FMN => Reduced FMN + H+ + Iminoaspartate | cytoplasm | 1.4.3.16 | 500637.6.peg.2329 or 500637.6.peg.6036 | -
NADK: NAD Kinase | ATP + NAD+ => ADP + H+ + NADP+ | cytoplasm | 2.7.1.23 | 500637.6.peg.2319 or 500637.6.peg.6046 | -
NADK2: NAD kinase (dTTP) | dTTP + NAD+ => dTDP + H+ + NADP+ | cytoplasm | 2.7.1.23 | 500637.6.peg.2319 or 500637.6.peg.6046 | -
NMNAT: nicotinamide-nucleotide adenylyltransferase | ATP + H+ + NMN => NAD+ + Diphosphate | cytoplasm | 2.7.7.1, 2.7.7.18 | 500637.6.peg.351 or 500637.6.peg.6739 | -
NMNPH: NMN phosphatase | ADP + H+ + NMN => ATP + N-Ribosylnicotinamide | cytoplasm | 3.1.3.2 | 500637.6.peg.351 or 500637.6.peg.6739 | -
PNP: Purine-Nucleoside Phosphorylase | phosphate + N-Ribosylnicotinamide <=> H+ + Nicotinamide + alpha-D-Ribose 1-phosphate | cytoplasm | 2.4.2.-, 2.4.2.1 | 500637.6.peg.3209 or 500637.6.peg.335 or 500637.6.peg.3738 or 500637.6.peg.6754 | -
NNAM: nicotinamidase | H2O + Nicotinamide => Nicotinate + Ammonium | cytoplasm | 3.5.1.19 | 500637.6.peg.3296 or 500637.6.peg.3651 | -
NAPRT: NAPRTase | H+ + Nicotinate + 5-Phospho-alpha-D-ribose 1-diphosphate => Nicotinate D-ribonucleotide + Diphosphate | cytoplasm | 2.4.2.11 | 500637.6.peg.3452 or 500637.6.peg.4308 | -
NP1: Nucleotide Phosphatase | H+ + Nicotinate + alpha-D-Ribose 1-phosphate => Nicotinate D-ribonucleoside + phosphate | cytoplasm | 2.4.2.1 | (500637.6.peg.1815 and 500637.6.peg.1819) or (500637.6.peg.5729 and 500637.6.peg.5733) | -
THD1: NAD(P) transhydrogenase (B-specific) | NAD+ + NADPH <=> NADH + NADP+ | cytoplasm | 1.6.1.1 | (500637.6.peg.3019 and 500637.6.peg.3020 and 500637.6.peg.3021) or (500637.6.peg.3848 and 500637.6.peg.3849 and 500637.6.peg.3850) or (500637.6.peg.465 and 500637.6.peg.7138) | -